Pathway: Pyruvate metabolism - Parelusimicrobium proximum
KEGG pathway pprx00620
Organism: Parelusimicrobium proximum (Prokaryotes > Bacteria > Elusimicrobiota > Parelusimicrobium)
Genes are placed on KEGG's reference pathway by orthology. The organism may not use every step.
Only part of this genome's gene assignments is listed here.
Class: Metabolism > Carbohydrate metabolism

[Reactions]
* Pyruvate <=> Acetyl-CoA. 2 Reduced ferredoxin + Acetyl-CoA + CO2 + 2 H+ <=> 2 Oxidized ferredoxin + Pyruvate + CoA (R01196, EC 1.2.7.11). Catalysed by 2-oxoglutarate/2-oxoacid ferredoxin oxidoreductase subunit beta: Dip518_000093.
* Enzyme N6-(dihydrolipoyl)lysine <=> Enzyme N6-(lipoyl)lysine. Enzyme N6-(dihydrolipoyl)lysine + NAD+ <=> Enzyme N6-(lipoyl)lysine + NADH + H+ (R07618, EC 1.8.1.4). Catalysed by dihydrolipoyl dehydrogenase: Dip518_001155.
* Acetyl-CoA => Malonyl-CoA. ATP + Acetyl-CoA + HCO3- <=> ADP + Orthophosphate + Malonyl-CoA (R00742, EC 6.4.1.2). Catalysed by acetyl-CoA carboxylase, biotin carboxylase subunit: Dip518_001216.
